Pathway: Aminoacyl-tRNA biosynthesis - Lineus longissimus (bootlace worm)
KEGG pathway llon00970
Organism: Lineus longissimus (bootlace worm) (Eukaryotes > Animals > other Protostomes > Ribbon worms)
Projected from a reference pathway through KEGG orthologs, so not all of it need apply to this organism.
Class: Genetic Information Processing > Translation

Reactions
  L-Asparaginyl-tRNA(Asn) => L-Aspartyl-tRNA(Asn). L-Asparaginyl-tRNA(Asn) + L-Glutamate + Orthophosphate + ADP <=> L-Aspartyl-tRNA(Asn) + L-Glutamine + ATP + H2O (R04212, EC 6.3.5.6). Catalysed by aspartyl-tRNA(Asn)/glutamyl-tRNA(Gln) amidotransferase subunit A: 135488807; aspartyl-tRNA(Asn)/glutamyl-tRNA(Gln) amidotransferase subunit B: 135494155; aspartyl-tRNA(Asn)/glutamyl-tRNA(Gln) amidotransferase subunit C: 135483608.
  Glutaminyl-tRNA => L-Glutamyl-tRNA(Gln). Glutaminyl-tRNA + L-Glutamate + Orthophosphate + ADP <=> L-Glutamyl-tRNA(Gln) + L-Glutamine + ATP + H2O (R03905, EC 6.3.5.7). Catalysed by aspartyl-tRNA(Asn)/glutamyl-tRNA(Gln) amidotransferase subunit A: 135488807; aspartyl-tRNA(Asn)/glutamyl-tRNA(Gln) amidotransferase subunit B: 135494155; aspartyl-tRNA(Asn)/glutamyl-tRNA(Gln) amidotransferase subunit C: 135483608.
  L-Proline => L-Prolyl-tRNA(Pro). ATP + L-Proline + tRNA(Pro) <=> AMP + Diphosphate + L-Prolyl-tRNA(Pro) (R03661, EC 6.1.1.15). Catalysed by bifunctional glutamyl/prolyl-tRNA synthetase: 135484107.
  L-Glutamate => L-Glutamyl-tRNA(Glu). tRNA(Glu) + L-Glutamate + ATP <=> L-Glutamyl-tRNA(Glu) + Diphosphate + AMP (R05578, EC 6.1.1.17). Catalysed by glutamyl-tRNA synthetase: 135497807; bifunctional glutamyl/prolyl-tRNA synthetase: 135484107.
